Carbohydrate-active enzymes of one genome, by CAZy family (locus or protein name [GenBank protein]).
Glycoside Hydrolases (GH) in 8 proteins; GlycosylTransferases (GT) in 35 proteins; Carbohydrate Esterases (CE) in 2 proteins; Carbohydrate-Binding Modules (CBM) in 1 proteins

GH1 (1): DESACE_08525 [AHF97497.1]
GH18 (1): DESACE_04520 [AHF97905.1]
GH23 (2): DESACE_05290 [AHF97119.1]; DESACE_08310 [AHF97473.1]
GH57 (4): DESACE_08185 [AHF97462.1]; DESACE_04265 [AHF97892.1]; DESACE_00460 [AHF97667.1]; DESACE_05045 [AHF97948.1]
GT2 (4): DESACE_01690 [AHF96668.1]; DESACE_07045 [AHF97330.1]; DESACE_05115 [AHF97953.1]; DESACE_09520 [AHF97613.1]
GT2+GT2 (1): DESACE_04240 [AHF96990.1]
GT4 (13): DESACE_00105 [AHF96454.1]; DESACE_00180 [AHF96467.1]; DESACE_02520 [AHF96796.1]; DESACE_00220 [AHF97644.1]; DESACE_03350 [AHF97826.1]; DESACE_05715 [AHF97994.1]; DESACE_07350 [AHF98108.1]; DESACE_08425 [AHF98187.1]; DESACE_00230 [AHF97645.1]; DESACE_04190 (fragment) [AHF97882.1]; DESACE_04195 (fragment) [AHF97883.1]; DESACE_06685 (fragment) [AHF98068.1]; DESACE_06690 (fragment) [AHF98069.1]
GT4+GT4 (1): DESACE_00265 [AHF97650.1]
GT5 (1): DESACE_07945 [AHF97436.1]
GT9 (3): DESACE_05455 [AHF97976.1]; DESACE_05460 [AHF97977.1]; DESACE_08130 [AHF98165.1]
GT19 (1): DESACE_02420 [AHF97757.1]
GT20 (1): DESACE_02525 [AHF96797.1]
GT28 (1): DESACE_03810 [AHF97859.1]
GT30 (1): DESACE_02440 [AHF97759.1]
GT51 (2): DESACE_01160 [AHF96593.1]; DESACE_09005 [AHF97557.1]
GT66 (1): DESACE_03105 [AHF97808.1]
GT83 (2): DESACE_07035 [AHF98085.1]; DESACE_04205 [AHF97885.1]
GT119 (2): DESACE_06940 [AHF97316.1]; DESACE_02990 [AHF97798.1]
GTnc (1): DESACE_04230 [AHF97888.1]
CE4 (1): DESACE_09515 [AHF97612.1]
CE11 (1): DESACE_03195 (LpxC) [AHF96871.1]
CBM50+CBM50+CBM50+CBM50+CBM50+CBM50 (1): DESACE_06870 [AHF97307.1]

This is Desulfurella acetivorans A63.